L-proline degradation into L-glutamate in Tamaricihabitans halophyticus

Class: Amino-acid degradation. Proteins placed by automatic annotation (unreviewed entries).

Sub-pathway: L-glutamate from L-proline
Step 1 of 2: proline dehydrogenase (EC 1.5.5.2). Genes: EV191_11018 (A0A4R2QN20), EV191_105155 (A0A4R2QT46)
  L-proline + a quinone = (S)-1-pyrroline-5-carboxylate + a quinol + H(+) [RHEA:23784]
Step 2 of 2: L-glutamate gamma-semialdehyde dehydrogenase (EC 1.2.1.88). Genes: EV191_11017 (A0A4R2QGV2)
  L-glutamate 5-semialdehyde + NAD(+) + H2O = L-glutamate + NADH + 2 H(+) [RHEA:30235]
